RNA processing > organelle machinery > RNA modification > C-to-U RNA editing > PPR-type RNA editing factor activities
Erigeron canadensis, MapMan bin assignment (PLAZA 5.0)

Identifier: 16.11.3.3.4
Parent bin: RNA processing > organelle machinery > RNA modification > C-to-U RNA editing
Child terms with annotated genes: RNA processing > organelle machinery > RNA modification > C-to-U RNA editing > PPR-type RNA editing factor activities > RNA editing factor (MEF12) (1); RNA processing > organelle machinery > RNA modification > C-to-U RNA editing > PPR-type RNA editing factor activities > RNA editing factor (MEF13) (1); RNA processing > organelle machinery > RNA modification > C-to-U RNA editing > PPR-type RNA editing factor activities > RNA editing factor (MEF14) (2); RNA processing > organelle machinery > RNA modification > C-to-U RNA editing > PPR-type RNA editing factor activities > RNA editing factor (MEF18) (1); RNA processing > organelle machinery > RNA modification > C-to-U RNA editing > PPR-type RNA editing factor activities > RNA editing factor (MEF22) (1); RNA processing > organelle machinery > RNA modification > C-to-U RNA editing > PPR-type RNA editing factor activities > RNA editing factor (DYW2) (4); RNA processing > organelle machinery > RNA modification > C-to-U RNA editing > PPR-type RNA editing factor activities > RNA editing factor (AHG11) (2); RNA processing > organelle machinery > RNA modification > C-to-U RNA editing > PPR-type RNA editing factor activities > RNA editing factor (SLO2) (1); RNA processing > organelle machinery > RNA modification > C-to-U RNA editing > PPR-type RNA editing factor activities > RNA editing factor (POCO) (2); RNA processing > organelle machinery > RNA modification > C-to-U RNA editing > PPR-type RNA editing factor activities > RNA editing factor (MEF37) (1); RNA processing > organelle machinery > RNA modification > C-to-U RNA editing > PPR-type RNA editing factor activities > RNA editing factor (MEF29) (1); RNA processing > organelle machinery > RNA modification > C-to-U RNA editing > PPR-type RNA editing factor activities > RNA editing factor (REME1) (1); RNA processing > organelle machinery > RNA modification > C-to-U RNA editing > PPR-type RNA editing factor activities > RNA editing factor (OTP72) (1); RNA processing > organelle machinery > RNA modification > C-to-U RNA editing > PPR-type RNA editing factor activities > RNA editing factor (OTP71) (1); RNA processing > organelle machinery > RNA modification > C-to-U RNA editing > PPR-type RNA editing factor activities > RNA editing factor (OTP87) (1); RNA processing > organelle machinery > RNA modification > C-to-U RNA editing > PPR-type RNA editing factor activities > RNA editing factor (SLG1) (1); RNA processing > organelle machinery > RNA modification > C-to-U RNA editing > PPR-type RNA editing factor activities > RNA editing factor (DEK36) (1); RNA processing > organelle machinery > RNA modification > C-to-U RNA editing > PPR-type RNA editing factor activities > RNA editing factor (GRS1/EMP9) (1); RNA processing > organelle machinery > RNA modification > C-to-U RNA editing > PPR-type RNA editing factor activities > RNA editing factor (SEL1/PDM1) (1); RNA processing > organelle machinery > RNA modification > C-to-U RNA editing > PPR-type RNA editing factor activities > RNA editing factor (CLB19) (1); RNA processing > organelle machinery > RNA modification > C-to-U RNA editing > PPR-type RNA editing factor activities > RNA editing factor (ECB2/VAC1) (1); RNA processing > organelle machinery > RNA modification > C-to-U RNA editing > PPR-type RNA editing factor activities > RNA editing factor (CRR21) (1); RNA processing > organelle machinery > RNA modification > C-to-U RNA editing > PPR-type RNA editing factor activities > RNA editing factor (CRR22) (1); RNA processing > organelle machinery > RNA modification > C-to-U RNA editing > PPR-type RNA editing factor activities > RNA editing factor (ELI1) (1); RNA processing > organelle machinery > RNA modification > C-to-U RNA editing > PPR-type RNA editing factor activities > RNA editing factor (OTP81) (1); RNA processing > organelle machinery > RNA modification > C-to-U RNA editing > PPR-type RNA editing factor activities > RNA editing factor (OTP84) (1); RNA processing > organelle machinery > RNA modification > C-to-U RNA editing > PPR-type RNA editing factor activities > RNA editing factor (MEF7) (1); RNA processing > organelle machinery > RNA modification > C-to-U RNA editing > PPR-type RNA editing factor activities > RNA editing factor (OTP85) (1); RNA processing > organelle machinery > RNA modification > C-to-U RNA editing > PPR-type RNA editing factor activities > RNA editing factor (OTP86) (1); RNA processing > organelle machinery > RNA modification > C-to-U RNA editing > PPR-type RNA editing factor activities > RNA editing factor (LPA66) (1); RNA processing > organelle machinery > RNA modification > C-to-U RNA editing > PPR-type RNA editing factor activities > RNA editing factor (RARE1) (1); RNA processing > organelle machinery > RNA modification > C-to-U RNA editing > PPR-type RNA editing factor activities > RNA editing factor (ECD1) (1); RNA processing > organelle machinery > RNA modification > C-to-U RNA editing > PPR-type RNA editing factor activities > RNA editing factor (CRR4) (1); RNA processing > organelle machinery > RNA modification > C-to-U RNA editing > PPR-type RNA editing factor activities > RNA editing factor (OTP90) (1); RNA processing > organelle machinery > RNA modification > C-to-U RNA editing > PPR-type RNA editing factor activities > RNA editing factor (PPME) (1); RNA processing > organelle machinery > RNA modification > C-to-U RNA editing > PPR-type RNA editing factor activities > RNA editing factor (DOT4) (1); RNA processing > organelle machinery > RNA modification > C-to-U RNA editing > PPR-type RNA editing factor activities > RNA editing factor (MEF8-group) (2); RNA processing > organelle machinery > RNA modification > C-to-U RNA editing > PPR-type RNA editing factor activities > RNA editing factor (PDM2) (2); RNA processing > organelle machinery > RNA modification > C-to-U RNA editing > PPR-type RNA editing factor activities > RNA editing factor (CWM1) (1); RNA processing > organelle machinery > RNA modification > C-to-U RNA editing > PPR-type RNA editing factor activities > RNA editing factor (CRR2) (1); RNA processing > organelle machinery > RNA modification > C-to-U RNA editing > PPR-type RNA editing factor activities > RNA editing factor (PGN) (1); RNA processing > organelle machinery > RNA modification > C-to-U RNA editing > PPR-type RNA editing factor activities > RNA editing factor (MEF9) (1); RNA processing > organelle machinery > RNA modification > C-to-U RNA editing > PPR-type RNA editing factor activities > RNA editing factor (MEF10) (1); RNA processing > organelle machinery > RNA modification > C-to-U RNA editing > PPR-type RNA editing factor activities > RNA editing factor (MEF11) (1)

RNA processing > organelle machinery > RNA modification > C-to-U RNA editing > PPR-type RNA editing factor activities > RNA editing factor (MEF12) (1):
- ECA232G3011

RNA processing > organelle machinery > RNA modification > C-to-U RNA editing > PPR-type RNA editing factor activities > RNA editing factor (MEF13) (1):
ECA246G2547

RNA processing > organelle machinery > RNA modification > C-to-U RNA editing > PPR-type RNA editing factor activities > RNA editing factor (MEF14) (2):
ECA238G3491, ECA246G2144

RNA processing > organelle machinery > RNA modification > C-to-U RNA editing > PPR-type RNA editing factor activities > RNA editing factor (MEF18) (1):
- ECA232G4730

RNA processing > organelle machinery > RNA modification > C-to-U RNA editing > PPR-type RNA editing factor activities > RNA editing factor (MEF22) (1):
ECA246G0501

RNA processing > organelle machinery > RNA modification > C-to-U RNA editing > PPR-type RNA editing factor activities > RNA editing factor (DYW2) (4):
ECA234G1618 ECA240G2381 ECA240G4836 ECA246G4048

RNA processing > organelle machinery > RNA modification > C-to-U RNA editing > PPR-type RNA editing factor activities > RNA editing factor (AHG11) (2):
ECA248G2493, ECA234G1109

RNA processing > organelle machinery > RNA modification > C-to-U RNA editing > PPR-type RNA editing factor activities > RNA editing factor (SLO2) (1):
ECA248G2970

RNA processing > organelle machinery > RNA modification > C-to-U RNA editing > PPR-type RNA editing factor activities > RNA editing factor (POCO) (2):
ECA247G0229 ECA248G3593

RNA processing > organelle machinery > RNA modification > C-to-U RNA editing > PPR-type RNA editing factor activities > RNA editing factor (MEF37) (1):
ECA246G1127

RNA processing > organelle machinery > RNA modification > C-to-U RNA editing > PPR-type RNA editing factor activities > RNA editing factor (MEF29) (1):
ECA240G1519

RNA processing > organelle machinery > RNA modification > C-to-U RNA editing > PPR-type RNA editing factor activities > RNA editing factor (REME1) (1):
ECA233G0489

RNA processing > organelle machinery > RNA modification > C-to-U RNA editing > PPR-type RNA editing factor activities > RNA editing factor (OTP72) (1):
- ECA233G3493

RNA processing > organelle machinery > RNA modification > C-to-U RNA editing > PPR-type RNA editing factor activities > RNA editing factor (OTP71) (1):
- ECA246G1268

RNA processing > organelle machinery > RNA modification > C-to-U RNA editing > PPR-type RNA editing factor activities > RNA editing factor (OTP87) (1):
- ECA247G0694

RNA processing > organelle machinery > RNA modification > C-to-U RNA editing > PPR-type RNA editing factor activities > RNA editing factor (SLG1) (1):
ECA234G0114

RNA processing > organelle machinery > RNA modification > C-to-U RNA editing > PPR-type RNA editing factor activities > RNA editing factor (DEK36) (1):
- ECA246G3654

RNA processing > organelle machinery > RNA modification > C-to-U RNA editing > PPR-type RNA editing factor activities > RNA editing factor (GRS1/EMP9) (1):
ECA234G3377

RNA processing > organelle machinery > RNA modification > C-to-U RNA editing > PPR-type RNA editing factor activities > RNA editing factor (SEL1/PDM1) (1):
- ECA232G3570

RNA processing > organelle machinery > RNA modification > C-to-U RNA editing > PPR-type RNA editing factor activities > RNA editing factor (CLB19) (1):
- ECA233G5969

RNA processing > organelle machinery > RNA modification > C-to-U RNA editing > PPR-type RNA editing factor activities > RNA editing factor (ECB2/VAC1) (1):
- ECA233G3974

RNA processing > organelle machinery > RNA modification > C-to-U RNA editing > PPR-type RNA editing factor activities > RNA editing factor (CRR21) (1):
- ECA234G2341

RNA processing > organelle machinery > RNA modification > C-to-U RNA editing > PPR-type RNA editing factor activities > RNA editing factor (CRR22) (1):
ECA246G1324

RNA processing > organelle machinery > RNA modification > C-to-U RNA editing > PPR-type RNA editing factor activities > RNA editing factor (ELI1) (1):
ECA234G0763

RNA processing > organelle machinery > RNA modification > C-to-U RNA editing > PPR-type RNA editing factor activities > RNA editing factor (OTP81) (1):
ECA248G3722

RNA processing > organelle machinery > RNA modification > C-to-U RNA editing > PPR-type RNA editing factor activities > RNA editing factor (OTP84) (1):
- ECA236G0929

RNA processing > organelle machinery > RNA modification > C-to-U RNA editing > PPR-type RNA editing factor activities > RNA editing factor (MEF7) (1):
ECA236G1850

RNA processing > organelle machinery > RNA modification > C-to-U RNA editing > PPR-type RNA editing factor activities > RNA editing factor (OTP85) (1):
ECA233G1724

RNA processing > organelle machinery > RNA modification > C-to-U RNA editing > PPR-type RNA editing factor activities > RNA editing factor (OTP86) (1):
- ECA248G1254

RNA processing > organelle machinery > RNA modification > C-to-U RNA editing > PPR-type RNA editing factor activities > RNA editing factor (LPA66) (1):
ECA240G1941

RNA processing > organelle machinery > RNA modification > C-to-U RNA editing > PPR-type RNA editing factor activities > RNA editing factor (RARE1) (1):
- ECA246G0709

RNA processing > organelle machinery > RNA modification > C-to-U RNA editing > PPR-type RNA editing factor activities > RNA editing factor (ECD1) (1):
ECA238G2694

RNA processing > organelle machinery > RNA modification > C-to-U RNA editing > PPR-type RNA editing factor activities > RNA editing factor (CRR4) (1):
ECA240G2885

RNA processing > organelle machinery > RNA modification > C-to-U RNA editing > PPR-type RNA editing factor activities > RNA editing factor (OTP90) (1):
ECA236G0805

RNA processing > organelle machinery > RNA modification > C-to-U RNA editing > PPR-type RNA editing factor activities > RNA editing factor (PPME) (1):
ECA246G2801

RNA processing > organelle machinery > RNA modification > C-to-U RNA editing > PPR-type RNA editing factor activities > RNA editing factor (DOT4) (1):
- ECA234G0834

RNA processing > organelle machinery > RNA modification > C-to-U RNA editing > PPR-type RNA editing factor activities > RNA editing factor (MEF8-group) (2):
ECA246G4048, ECA248G0610

RNA processing > organelle machinery > RNA modification > C-to-U RNA editing > PPR-type RNA editing factor activities > RNA editing factor (PDM2) (2):
ECA234G4037, ECA232G4213

RNA processing > organelle machinery > RNA modification > C-to-U RNA editing > PPR-type RNA editing factor activities > RNA editing factor (CWM1) (1):
ECA234G1551

RNA processing > organelle machinery > RNA modification > C-to-U RNA editing > PPR-type RNA editing factor activities > RNA editing factor (CRR2) (1):
ECA248G3599

RNA processing > organelle machinery > RNA modification > C-to-U RNA editing > PPR-type RNA editing factor activities > RNA editing factor (PGN) (1):
ECA233G4980

RNA processing > organelle machinery > RNA modification > C-to-U RNA editing > PPR-type RNA editing factor activities > RNA editing factor (MEF9) (1):
- ECA238G1410

RNA processing > organelle machinery > RNA modification > C-to-U RNA editing > PPR-type RNA editing factor activities > RNA editing factor (MEF10) (1):
ECA247G2936

RNA processing > organelle machinery > RNA modification > C-to-U RNA editing > PPR-type RNA editing factor activities > RNA editing factor (MEF11) (1):
ECA246G1987
